IMP biosynthesis via salvage pathway in Prunus persica

Class: Purine metabolism. Proteins placed by automatic annotation (unreviewed entries).

Sub-pathway: IMP from AMP
Step 1 of 1: AMP deaminase (EC 3.5.4.6). Genes: PRUPE_6G280000 (M5WJ78), PRUPE_1G265900 (A0A251R3M8)
  AMP + H2O + H(+) = IMP + NH4(+) [RHEA:14777]

Sub-pathway: IMP from hypoxanthine
Step 1 of 1: hypoxanthine phosphoribosyltransferase (EC 2.4.2.8). Genes: PRUPE_8G043500 (M5VLM6)
  IMP + diphosphate = hypoxanthine + 5-phospho-alpha-D-ribose 1-diphosphate [RHEA:17973]

Not placed at a step:
Other members. Genes: PRUPE_1G265900 (A0A251R4P5)
